Pathway: Fatty acid biosynthesis - Streptomyces caniscabiei
KEGG pathway scae00061
Organism: Streptomyces caniscabiei (Prokaryotes > Bacteria > Actinomycetota > Streptomyces)
Derived from the reference map by orthology, which does not show that the pathway is active here.
Class: Metabolism > Lipid metabolism

[Fatty acid biosynthesis, initiation (module M00082, partly present)]
Step 1: Acetyl-CoA <=> Malonyl-CoA. ATP + Acetyl-CoA + HCO3- <=> ADP + Orthophosphate + Malonyl-CoA (R00742, EC 6.4.1.2). Catalysed by acetyl-CoA/propionyl-CoA/long-chain acyl-CoA carboxylase, biotin carboxylase, biotin carboxyl carrier protein: IHE65_16340.
Step 2: Malonyl-CoA => Malonyl-[acyl-carrier protein]. Malonyl-CoA + Acyl-carrier protein <=> CoA + Malonyl-[acyl-carrier protein] (R01626, EC 2.3.1.39). Catalysed by [acyl-carrier-protein] S-malonyltransferase: IHE65_31475, IHE65_38805.
Step 3: From the substrate of step 1: Acetyl-CoA => Acetyl-[acyl-carrier protein]. Reaction R01624. No gene is listed for this step.
Step 4: Acetyl-[acyl-carrier protein] + Malonyl-[acyl-carrier protein] => Acetoacetyl-[acp]. Acetyl-[acyl-carrier protein] + Malonyl-[acyl-carrier protein] <=> Acetoacetyl-[acp] + CO2 + Acyl-carrier protein (R04355, EC 2.3.1.179). Catalysed by 3-oxoacyl-[acyl-carrier-protein] synthase II: fabF (IHE65_31460), IHE65_13715, IHE65_34315.
* Alternative to steps 3-4: Acetyl-CoA + Malonyl-[acyl-carrier protein] => Acetoacetyl-[acp]. Acetyl-CoA + Malonyl-[acyl-carrier protein] <=> Acetoacetyl-[acp] + CoA + CO2 (R10707, EC 2.3.1.180). Catalysed by 3-oxoacyl-[acyl-carrier-protein] synthase III: IHE65_31470, IHE65_04270, IHE65_06750.

[Further reactions]
* Acetoacetyl-[acp] <=> (3R)-3-Hydroxybutanoyl-[acyl-carrier protein]. (3R)-3-Hydroxybutanoyl-[acyl-carrier protein] + NADP+ <=> Acetoacetyl-[acp] + NADPH + H+ (R04533, EC 1.1.1.100). Catalysed by 3-oxoacyl-[acyl-carrier protein] reductase: IHE65_08565, IHE65_11460, IHE65_35010, fabG (IHE65_35140), fabG (IHE65_37780), IHE65_33710, IHE65_21130, IHE65_30825, fabG (IHE65_34285).
* Butyryl-[acp] + Malonyl-[acyl-carrier protein] => 3-Oxohexanoyl-[acp]. Butyryl-[acp] + Malonyl-[acyl-carrier protein] <=> 3-Oxohexanoyl-[acp] + CO2 + Acyl-carrier protein (R04952, EC 2.3.1.179). Catalysed by 3-oxoacyl-[acyl-carrier-protein] synthase II: fabF, IHE65_13715, IHE65_34315.
* 3-Oxohexanoyl-[acp] <=> (3R)-3-Hydroxyhexanoyl-[acyl-carrier protein]. (3R)-3-Hydroxyhexanoyl-[acyl-carrier protein] + NADP+ <=> 3-Oxohexanoyl-[acp] + NADPH + H+ (R04953, EC 1.1.1.100). Catalysed by 3-oxoacyl-[acyl-carrier protein] reductase: IHE65_08565, IHE65_11460, IHE65_35010, fabG, IHE65_33710, IHE65_21130, IHE65_30825.
* Hexanoyl-[acp] + Malonyl-[acyl-carrier protein] => 3-Oxooctanoyl-[acp]. Hexanoyl-[acp] + Malonyl-[acyl-carrier protein] <=> 3-Oxooctanoyl-[acp] + CO2 + Acyl-carrier protein (R04957, EC 2.3.1.179). Catalysed by 3-oxoacyl-[acyl-carrier-protein] synthase II: fabF, IHE65_13715, IHE65_34315.
* 3-Oxooctanoyl-[acp] <=> (3R)-3-Hydroxyoctanoyl-[acyl-carrier protein]. (3R)-3-Hydroxyoctanoyl-[acyl-carrier protein] + NADP+ <=> 3-Oxooctanoyl-[acp] + NADPH + H+ (R04536, EC 1.1.1.100). Catalysed by 3-oxoacyl-[acyl-carrier protein] reductase: IHE65_08565, IHE65_11460, IHE65_35010, fabG, IHE65_33710, IHE65_21130, IHE65_30825.
* Octanoyl-[acp] + Malonyl-[acyl-carrier protein] => 3-Oxodecanoyl-[acp]. Octanoyl-[acp] + Malonyl-[acyl-carrier protein] <=> 3-Oxodecanoyl-[acp] + CO2 + Acyl-carrier protein (R04960, EC 2.3.1.179). Catalysed by 3-oxoacyl-[acyl-carrier-protein] synthase II: fabF, IHE65_13715, IHE65_34315.
* 3-Oxodecanoyl-[acp] <=> (3R)-3-Hydroxydecanoyl-[acyl-carrier protein]. (3R)-3-Hydroxydecanoyl-[acyl-carrier protein] + NADP+ <=> 3-Oxodecanoyl-[acp] + NADPH (R04534, EC 1.1.1.100). Catalysed by 3-oxoacyl-[acyl-carrier protein] reductase: IHE65_08565, IHE65_11460, IHE65_35010, fabG, IHE65_33710, IHE65_21130, IHE65_30825.
* Decanoyl-[acp] + Malonyl-[acyl-carrier protein] => 3-Oxododecanoyl-[acp]. Decanoyl-[acp] + Malonyl-[acyl-carrier protein] <=> 3-Oxododecanoyl-[acp] + CO2 + Acyl-carrier protein (R04963, EC 2.3.1.179). Catalysed by 3-oxoacyl-[acyl-carrier-protein] synthase II: fabF, IHE65_13715, IHE65_34315.
* 3-Oxododecanoyl-[acp] <=> (3R)-3-Hydroxydodecanoyl-[acyl-carrier protein]. (3R)-3-Hydroxydodecanoyl-[acyl-carrier protein] + NADP+ <=> 3-Oxododecanoyl-[acp] + NADPH + H+ (R04964, EC 1.1.1.100). Catalysed by 3-oxoacyl-[acyl-carrier protein] reductase: IHE65_08565, IHE65_11460, IHE65_35010, fabG, IHE65_33710, IHE65_21130, IHE65_30825.
* Dodecanoyl-[acyl-carrier protein] + Malonyl-[acyl-carrier protein] => 3-Oxotetradecanoyl-[acp]. Dodecanoyl-[acyl-carrier protein] + Malonyl-[acyl-carrier protein] <=> 3-Oxotetradecanoyl-[acp] + CO2 + Acyl-carrier protein (R04726, EC 2.3.1.179). Catalysed by 3-oxoacyl-[acyl-carrier-protein] synthase II: fabF, IHE65_13715, IHE65_34315.
* 3-Oxotetradecanoyl-[acp] <=> (3R)-3-Hydroxytetradecanoyl-[acyl-carrier protein]. (3R)-3-Hydroxytetradecanoyl-[acyl-carrier protein] + NADP+ <=> 3-Oxotetradecanoyl-[acp] + NADPH + H+ (R04566, EC 1.1.1.100). Catalysed by 3-oxoacyl-[acyl-carrier protein] reductase: IHE65_08565, IHE65_11460, IHE65_35010, fabG, IHE65_33710, IHE65_21130, IHE65_30825.
* Tetradecanoyl-[acp] + Malonyl-[acyl-carrier protein] => 3-Oxohexadecanoyl-[acp]. Tetradecanoyl-[acp] + Malonyl-[acyl-carrier protein] <=> 3-Oxohexadecanoyl-[acp] + CO2 + Acyl-carrier protein (R04968, EC 2.3.1.179). Catalysed by 3-oxoacyl-[acyl-carrier-protein] synthase II: fabF, IHE65_13715, IHE65_34315.
* 3-Oxohexadecanoyl-[acp] <=> (3R)-3-Hydroxypalmitoyl-[acyl-carrier protein]. (3R)-3-Hydroxypalmitoyl-[acyl-carrier protein] + NADP+ <=> 3-Oxohexadecanoyl-[acp] + NADPH + H+ (R04543, EC 1.1.1.100). Catalysed by 3-oxoacyl-[acyl-carrier protein] reductase: IHE65_08565, IHE65_11460, IHE65_35010, fabG, IHE65_33710, IHE65_21130, IHE65_30825.
* Hexadecanoic acid => Palmitoyl-CoA. ATP + Hexadecanoic acid + CoA <=> AMP + Palmitoyl-CoA + Diphosphate (R01280, EC 6.2.1.3). Catalysed by long-chain-fatty-acid---CoA ligase: IHE65_42655, IHE65_18290, IHE65_33125, IHE65_28985, IHE65_30200, IHE65_01135, IHE65_02705, IHE65_04250, IHE65_06850, IHE65_02960.
* Acyl-[acyl-carrier protein] + Malonyl-[acyl-carrier protein] => 3-Oxoacyl-[acyl-carrier protein]. Acyl-[acyl-carrier protein] + Malonyl-[acyl-carrier protein] <=> 3-Oxoacyl-[acyl-carrier protein] + CO2 + Acyl-carrier protein (R02768, EC 2.3.1.179). Catalysed by 3-oxoacyl-[acyl-carrier-protein] synthase II: fabF, IHE65_13715, IHE65_34315.
* 3-Oxoacyl-[acyl-carrier protein] <=> (3R)-3-Hydroxyacyl-[acyl-carrier protein]. (3R)-3-Hydroxyacyl-[acyl-carrier protein] + NADP+ <=> 3-Oxoacyl-[acyl-carrier protein] + NADPH + H+ (R02767, EC 1.1.1.100). Catalysed by 3-oxoacyl-[acyl-carrier protein] reductase: IHE65_08565, IHE65_11460, IHE65_35010, fabG, IHE65_33710, IHE65_21130, IHE65_30825.
* Hexadecanoyl-[acp] + Malonyl-[acyl-carrier protein] => 3-Oxostearoyl-[acp]. Hexadecanoyl-[acp] + Malonyl-[acyl-carrier protein] <=> 3-Oxostearoyl-[acp] + Acyl-carrier protein + CO2 (R07762, EC 2.3.1.179). Catalysed by 3-oxoacyl-[acyl-carrier-protein] synthase II: fabF, IHE65_13715, IHE65_34315.
* 3-Oxostearoyl-[acp] <=> (3R)-3-Hydroxyoctadecanoyl-[acyl-carrier protein]. 3-Oxostearoyl-[acp] + NADPH + H+ <=> (3R)-3-Hydroxyoctadecanoyl-[acyl-carrier protein] + NADP+ (R07763, EC 1.1.1.100). Catalysed by 3-oxoacyl-[acyl-carrier protein] reductase: IHE65_08565, IHE65_11460, IHE65_35010, fabG, IHE65_33710, IHE65_21130, IHE65_30825.
* Octadecanoyl-[acyl-carrier protein] => Oleoyl-[acyl-carrier protein]. Octadecanoyl-[acyl-carrier protein] + 2 Reduced ferredoxin + Oxygen + 2 H+ <=> Oleoyl-[acyl-carrier protein] + 2 Oxidized ferredoxin + 2 H2O (R03370, EC 1.14.19.2). Catalysed by acyl-[acyl-carrier protein] desaturase: IHE65_05925.
* Hexadecanoyl-[acp] => Hexadecenoyl-[acyl-carrier protein]. Hexadecanoyl-[acp] + 2 Reduced ferredoxin + Oxygen + 2 H+ <=> Hexadecenoyl-[acyl-carrier protein] + 2 Oxidized ferredoxin + 2 H2O (R08161, EC 1.14.19.2). Catalysed by acyl-[acyl-carrier protein] desaturase: IHE65_05925.
* Long-chain fatty acid => Long-chain acyl-CoA. ATP + Long-chain fatty acid + CoA <=> AMP + Diphosphate + Long-chain acyl-CoA (R00390, EC 6.2.1.3). Catalysed by long-chain-fatty-acid---CoA ligase: IHE65_42655, IHE65_18290, IHE65_33125, IHE65_28985, IHE65_30200, IHE65_01135, IHE65_02705, IHE65_04250, IHE65_06850, IHE65_02960.

[Other genes on the map]
* IHE65_31465: acyl carrier protein [K02078]
* IHE65_34325: acyl carrier protein [K02078]
* IHE65_04265: acyl carrier protein [K02078]

[Modules complete in this genome]
* beta-Oxidation, acyl-CoA synthesis (M00086)
